Polypeptide chain elongation in Erysipelothrix inopinata

Class: Protein biosynthesis. Proteins placed by automatic annotation (unreviewed entries).

Other members. Genes: efp (H9L01_08605, A0A7G9RXU9)
